O-Antigen repeat unit biosynthesis - Thiothrix winogradskyi
KEGG pathway twn00542
Organism: Thiothrix winogradskyi (Prokaryotes > Bacteria > other Gammaproteobacteria > Thiothrix)
Projected from a reference pathway through KEGG orthologs, so not all of it need apply to this organism.
Class: Metabolism > Glycan biosynthesis and metabolism

## Genes
wecA (L2Y54_02885): UDP-N-acetylglucosamine--undecaprenyl-phosphate N-acetylglucosaminephosphotransferase [K02851; EC 2.7.8.33, 2.7.8.35]
wecA (L2Y54_07620): UDP-N-acetylglucosamine--undecaprenyl-phosphate N-acetylglucosaminephosphotransferase [K02851; EC 2.7.8.33, 2.7.8.35]
